# beta-Alanine metabolism - Niallia taxi
KEGG pathway ntx00410
Organism: Niallia taxi (Prokaryotes > Bacteria > Bacilli > Niallia)
Derived from the reference map by orthology, which does not show that the pathway is active here.
Class: Metabolism > Metabolism of other amino acids

Reactions:
- 3-Oxopropanoate => Acetyl-CoA. 3-Oxopropanoate + CoA + NAD+ <=> Acetyl-CoA + CO2 + NADH + H+ (R00705, EC 1.2.1.18, 1.2.1.27). Catalysed by malonate-semialdehyde dehydrogenase (acetylating) / methylmalonate-semialdehyde dehydrogenase: iolA (NQZ71_16820).
- 3-Oxopropanoate => Acetyl-CoA. 3-Oxopropanoate + CoA + NADP+ <=> Acetyl-CoA + CO2 + NADPH + H+ (R00706, EC 1.2.1.18). Catalysed by malonate-semialdehyde dehydrogenase (acetylating) / methylmalonate-semialdehyde dehydrogenase: iolA.
- beta-Alanine <=> 3-Oxopropanoate. beta-Alanine + 2-Oxoglutarate <=> 3-Oxopropanoate + L-Glutamate (R00908, EC 2.6.1.19). Catalysed by 4-aminobutyrate aminotransferase / (S)-3-amino-2-methylpropionate transaminase / 5-aminovalerate transaminase: gabT (NQZ71_20660).
- beta-Alanine => Pantothenate. ATP + (R)-Pantoate + beta-Alanine <=> AMP + Diphosphate + Pantothenate (R02473, EC 6.3.2.1). Catalysed by pantoate--beta-alanine ligase: panC (NQZ71_09380).
- L-Aspartate => beta-Alanine. L-Aspartate <=> beta-Alanine + CO2 (R00489, EC 4.1.1.11). Catalysed by aspartate 1-decarboxylase: panD (NQZ71_09385).
- 3-Ureidopropionate <=> beta-Alanine. 3-Ureidopropionate + H2O <=> beta-Alanine + CO2 + Ammonia (R00905, EC 3.5.1.6). Catalysed by beta-ureidopropionase / N-carbamoyl-L-amino-acid hydrolase: NQZ71_11765.
- 3-Aminopropanal => beta-Alanine. 3-Aminopropanal + NAD+ + H2O <=> beta-Alanine + NADH + H+ (R00904, EC 1.2.1.3). Catalysed by aldehyde dehydrogenase (NAD+): NQZ71_11640, NQZ71_20725.
- 4-Aminobutyraldehyde => 4-Aminobutanoate. 4-Aminobutyraldehyde + NAD+ + H2O <=> 4-Aminobutanoate + NADH + H+ (R02549, EC 1.2.1.3). Catalysed by aldehyde dehydrogenase (NAD+): NQZ71_11640, NQZ71_20725.
- 1,3-Diaminopropane => 3-Aminopropanal. 1,3-Diaminopropane + Oxygen + H2O <=> 3-Aminopropanal + Ammonia + Hydrogen peroxide (R03139, EC 1.4.3.21). Catalysed by primary-amine oxidase: NQZ71_10590.

Compounds on the reference map, across all species:
Acetyl-CoA; L-Aspartate; Malonyl-CoA; beta-Alanine; Propanoyl-CoA; Uracil; L-Histidine; 3-Oxopropanoate; Spermidine; 4-Aminobutanoate; Malonate; Carnosine; 5,6-Dihydrouracil; 4-Aminobutyraldehyde; Spermine; Propynoate; Pantothenate; Propenoyl-CoA; 1,3-Diaminopropane; 3-Hydroxypropanoate; N-Acetyl-beta-alanine; beta-Alanyl-N(pi)-methyl-L-histidine; beta-Alanyl-CoA; 3-Ureidopropionate; D-4'-Phosphopantothenate; Quinolinate; beta-Alanyl-L-arginine; beta-Alanyl-L-lysine; 3-Aminopropanal; 3-Hydroxypropionyl-CoA; beta-Nitropropanoate; 3-Aminopropiononitrile

Related pathways:
- Fatty acid biosynthesis; Pyrimidine metabolism; Alanine, aspartate and glutamate metabolism; Arginine and proline metabolism; Cyanoamino acid metabolism; Propanoate metabolism; Pantothenate and CoA biosynthesis
